# Cornified envelope formation - Bizionia sp. M204
KEGG pathway bia04382
Organism: Bizionia sp. M204 (Prokaryotes > Bacteria > Bacteroidota > Bizionia)
The steps and any description are KEGG's general ones. This genome's genes are matched to them by orthology.
Class: Organismal Systems > Development and regeneration

Genes:
- GMA17_05355: aminopeptidase [K01372; EC 3.4.22.40]
- hutH (GMA17_03855): histidine ammonia-lyase [K01745; EC 4.3.1.3]
- GMA17_13945: aromatic amino acid lyase [K01745; EC 4.3.1.3]
